L-leucine degradation in Claviceps purpurea 20.1

Class: Amino-acid degradation. Proteins placed by automatic annotation (unreviewed entries).

Sub-pathway: (S)-3-hydroxy-3-methylglutaryl-CoA from 3-isovaleryl-CoA
Step 2 of 3: methylcrotonoyl-CoA carboxylase (EC 6.4.1.4). Genes: CPUR_05140 (M1WFW2)
  3-methylbut-2-enoyl-CoA + hydrogencarbonate + ATP = 3-methyl-(2E)-glutaconyl-CoA + ADP + phosphate + H(+) [RHEA:13589]
